A KEGG organism pathway
Organism: Herbiconiux salviae (Prokaryotes > Bacteria > Actinomycetota > Herbiconiux)
The steps and any description are KEGG's general ones. This genome's genes are matched to them by orthology.

Reactions
  Geranylgeranyl diphosphate => Prephytoene diphosphate. 2 Geranylgeranyl diphosphate <=> Diphosphate + Prephytoene diphosphate (R02065, EC 2.5.1.32). Catalysed by 15-cis-phytoene synthase: HL652_18480.
  Prephytoene diphosphate => 15-cis-Phytoene. Prephytoene diphosphate <=> Diphosphate + 15-cis-Phytoene (R04218, EC 2.5.1.32). Catalysed by 15-cis-phytoene synthase: HL652_18480.
  Prephytoene diphosphate => 15-cis-Phytoene. Prephytoene diphosphate <=> all-trans-Phytoene + Diphosphate (R07270, EC 2.5.1.32). Catalysed by 15-cis-phytoene synthase: HL652_18480.

This pathway is Carotenoid biosynthesis - Herbiconiux salviae.
KEGG pathway hea00906
Class: Metabolism > Metabolism of terpenoids and polyketides
